Tricarboxylic acid cycle in Exophiala aquamarina CBS 119918

Class: Carbohydrate metabolism. Proteins placed by automatic annotation (unreviewed entries).

Sub-pathway: succinate from succinyl-CoA (ligase route)
Step 1 of 1: succinate--CoA ligase (ADP-forming) (EC 6.2.1.5). Genes: A1O9_05829 (A0A072PDS1), A1O9_03928 (A0A072PG15)
  succinate + ATP + CoA = succinyl-CoA + ADP + phosphate [RHEA:17661]

Sub-pathway: fumarate from succinate (eukaryal route)
Step 1 of 1: succinate dehydrogenase (EC 1.3.5.1). Genes: A1O9_09365 (A0A072P5B8), A1O9_12127 (A0A072P8B5), A1O9_00350 (A0A072PSR9)
  a quinone + succinate = fumarate + a quinol [RHEA:40523]
